Pathway: Endocrine and other factor-regulated calcium reabsorption - Mustela putorius furo (domestic ferret)
KEGG pathway mpuf04961
Organism: Mustela putorius furo (domestic ferret) (Eukaryotes > Animals > Mammals > Carnivora)
Derived from the reference map by orthology, which does not show that the pathway is active here.
Class: Organismal Systems > Excretory system

Calcium (Ca2+) is essential for numerous physiological functions including intracellular signalling processes, neuronal excitability, muscle contraction and bone formation. Therefore, its homeostasis is finely maintained through the coordination of intestinal absorption, renal reabsorption, and bone resorption. In kidney, the late part of the distal convoluted tubule (DCT) and the connecting tubule (CNT) are the site of active Ca2+ transport and precisely regulate Ca2+ reabsorption. Following Ca2+ entry through TRPV5, Ca2+ bound to calbindin-D28K diffuses to the basolateral side, where it is extruded into the blood compartment through NCX1 and to a lesser extent PMCA1b. In the urinary compartment, both klotho and tissue kallikrein (TK) increase the apical abundance of TRPV5. In the blood compartment, PTH, 1,25(OH)2D3 and estrogen increase the transcription and protein expression of the luminal Ca2+ channels, calbindins, and the extrusion systems.

Interactions and regulation (reference wiring, genes placed by orthology):
  PTH activates PTH1R.
  PTH1R activates GNAS/106003427 [GNAS].
  GNAS/106003427 [GNAS] activates ADCY6/ADCY9.
  ADCY6/ADCY9 activates 3',5'-Cyclic AMP.
  3',5'-Cyclic AMP activates PRKACA/PRKACB.
  PRKACA/PRKACB activates TRPV5 by phosphorylation.
  Calcitriol binds VDR.
  VDR induces expression of TRPV5, CALB1 and SLC8A3/SLC8A2/SLC8A1.
  Estradiol-17beta binds ESR1.
  ESR1 induces expression of TRPV5, CALB1, ATP2B2 group (ATP2B2, ATP2B1, ATP2B4, ATP2B3) and SLC8A3/SLC8A2/SLC8A1.
  RAB11A binds TRPV5.
  TRPV5 binds RAB11A.
  KL activates ATP1A3 group (ATP1A3, ATP1A2, ATP1A4, ATP1A1, ATP1B1, ATP1B2, ATP1B4, ATP1B3, FXYD2).
  ATP1A3 group indirectly activates SLC8A3/SLC8A2/SLC8A1.
  KL activates TRPV5.
  GNAQ activates PLCB2 group (PLCB2, PLCB1, PLCB4, PLCB3).
  PLCB2 group activates Diacylglycerol.
  Diacylglycerol activates PRKCA/PRKCB/PRKCG.
  PRKCA/PRKCB/PRKCG activates TRPV5 by phosphorylation.
  Calcium cation binds CALB1.
  Calcium cation dissociates from CALB1.

Genes:
  101690899: kallikrein-1-like isoform X2 [K01325; EC 3.4.21.35]
  KLK1 (101692305): kallikrein-1 [K01325; EC 3.4.21.35]
  DNM1 (101670944): dynamin-1 [K01528; EC 3.6.5.5]
  DNM3 (101681166): dynamin-3 [K01528; EC 3.6.5.5]
  FXYD2 (101671400): uncharacterized protein LOC101671400 isoform X1 [K01538]
  ATP1A3 (101677161): sodium/potassium-transporting ATPase subunit alpha-3 [K01539; EC 7.2.2.13]
  ATP1A2 (101678357): sodium/potassium-transporting ATPase subunit alpha-2 [K01539; EC 7.2.2.13]
  ATP1A4 (101678857): sodium/potassium-transporting ATPase subunit alpha-4 isoform X1 [K01539; EC 7.2.2.13]
  ATP1A1 (101689482): sodium/potassium-transporting ATPase subunit alpha-1 isoform X2 [K01539; EC 7.2.2.13]
  ATP1B1 (101677205): sodium/potassium-transporting ATPase subunit beta-1 [K01540]
  ATP1B2 (101679289): sodium/potassium-transporting ATPase subunit beta-2 [K01540]
  ATP1B4 (101681278): protein ATP1B4 isoform X1 [K01540]
  ATP1B3 (101693106): sodium/potassium-transporting ATPase subunit beta-3 [K01540]
  PRKCA (101679339): protein kinase C alpha type isoform X1 [K02677; EC 2.7.11.13]
  PRKACA (101681986): cAMP-dependent protein kinase catalytic subunit alpha isoform X1 [K04345; EC 2.7.11.11]
  PRKACB (101692436): cAMP-dependent protein kinase catalytic subunit beta isoform X1 [K04345; EC 2.7.11.11]
  PTH1R (101682218): parathyroid hormone receptor 1 [K04585]
  GNAS (101694142): guanine nucleotide-binding protein G(s) subunit alpha [K04632]
  106003427: guanine nucleotide-binding protein G(s) subunit alpha [K04632]
  GNAQ (101674115): guanine nucleotide-binding protein G(q) subunit alpha isoform X1 [K04634]
  CLTA (101691008): clathrin light chain A isoform X1 [K04644]
  CLTB (101679889): clathrin light chain B isoform X1 [K04645]
  CLTC (101680653): clathrin heavy chain 1 isoform X1 [K04646]
  CLTCL1 (101688607): clathrin heavy chain 2 isoform X1 [K04646]
  TRPV5 (101680704): transient receptor potential cation channel subfamily V member 5 [K04974]
  PTH (101690921): parathyroid hormone [K05261]
  SLC8A3 (101680809): sodium/calcium exchanger 3 isoform X1 [K05849]
  SLC8A2 (101687861): sodium/calcium exchanger 2 [K05849]
  SLC8A1 (101693907): sodium/calcium exchanger 1 isoform X1 [K05849]
  ATP2B2 (101683196): plasma membrane calcium-transporting ATPase 2 isoform X1 [K05850; EC 7.2.2.10]
  ATP2B1 (101686157): plasma membrane calcium-transporting ATPase 1 isoform X1 [K05850; EC 7.2.2.10]
  ATP2B4 (101688195): plasma membrane calcium-transporting ATPase 4 isoform X1 [K05850; EC 7.2.2.10]
  ATP2B3 (101692722): plasma membrane calcium-transporting ATPase 3 isoform X1 [K05850; EC 7.2.2.10]
  PLCB2 (101673753): 1-phosphatidylinositol 4,5-bisphosphate phosphodiesterase beta-2 isoform X1 [K05858; EC 3.1.4.11]
  PLCB1 (101678347): 1-phosphatidylinositol 4,5-bisphosphate phosphodiesterase beta-1 isoform X2 [K05858; EC 3.1.4.11]
  PLCB4 (101679345): 1-phosphatidylinositol 4,5-bisphosphate phosphodiesterase beta-4 isoform X1 [K05858; EC 3.1.4.11]
  PLCB3 (101687768): 1-phosphatidylinositol 4,5-bisphosphate phosphodiesterase beta-3 [K05858; EC 3.1.4.11]
  RAB11A (101683868): Ras-related protein Rab-11A [K07904]
  ADCY6 (101676713): adenylate cyclase type 6 [K08046; EC 4.6.1.1]
  ADCY9 (101680942): adenylate cyclase type 9 [K08049; EC 4.6.1.1]
  VDR (101685653): vitamin D3 receptor [K08539]
  ESR1 (101690352): estrogen receptor isoform X1 [K08550]
  AP2A2 (101672912): AP-2 complex subunit alpha-2 [K11824]
  AP2A1 (101685751): AP-2 complex subunit alpha-1 isoform X1 [K11824]
  AP2B1 (101670408): AP-2 complex subunit beta isoform X1 [K11825]
  AP2M1 (101674099): AP-2 complex subunit mu isoform X1 [K11826]
  AP2S1 (101671888): AP-2 complex subunit sigma [K11827]
  KL (101692126): klotho [K14756; EC 3.2.1.31]
  CALB1 (101687945): calbindin [K14757]
  PRKCB (101680372): protein kinase C beta type isoform X1 [K19662; EC 2.7.11.13]
  PRKCG (101671536): protein kinase C gamma type [K19663; EC 2.7.11.13]
  DNM2 (101677071): dynamin-2 [K23484; EC 3.6.5.5]
  106004699: dynamin-2-like [K23484; EC 3.6.5.5]
  DNM2 (106005411): LOW QUALITY PROTEIN: dynamin-2 [K23484; EC 3.6.5.5]
